Tricarboxylic acid cycle in Collinsella intestinalis

Class: Carbohydrate metabolism. Proteins placed by automatic annotation (unreviewed entries).

Other members. Genes: DW682_02255 (A0A414NFP8)
